23S rRNA modification in Nitrososphaera viennensis EN76

Genome GCF_000698785.1 (Nitrososphaerota); 1 of 12 orthologous groups present.

- RlmE, 23S rRNA U2552 (ribose-2'-O)-methylase RlmE/FtsJ (COG0293; EC 2.1.1.166): NVIE_RS08325 (WP_075054853.1, 198 aa)
  uridine(2552) in 23S rRNA + S-adenosyl-L-methionine = 2'-O-methyluridine(2552) in 23S rRNA + S-adenosyl-L-homocysteine + H(+)
Not found in this genome: RlmF (COG3129), RlmH (COG1576), RlmJ (COG2961), RlmK (COG1092), RlmL (COG0116), RlmM (COG2933), RlmN (COG0820), RlhA (COG0826), RluA (COG0564), MrnC (COG1939), YhaM (COG3481)
